Peptide metabolism in Paeniclostridium sordellii R27882
Subsystem of AGORA2 Paeniclostridium sordellii R27882, a genome-scale metabolic model of Paeniclostridium sordellii R27882, version 2.01. It holds 18 reactions and 7 genes.
Reactions are grouped by the subsystem they have in other AGORA2 strains.

reaction | equation | compartment | EC | gene rule | PMID
Hydrolysis of L-alanyl-L-aspartate | L-alanyl-L-aspartate + H2O <-> L-alanine + L-aspartate | cytoplasm | 3.4.11.23 | Paeniclostridium_sordellii_R27882__.RAST.CDS.41 or Paeniclostridium_sordellii_R27882__.RAST.CDS.919 or Paeniclostridium_sordellii_R27882__.RAST.CDS.1864 or Paeniclostridium_sordellii_R27882__.RAST.CDS.352 or Paeniclostridium_sordellii_R27882__.RAST.CDS.2293 or Paeniclostridium_sordellii_R27882__.RAST.CDS.3077 or Paeniclostridium_sordellii_R27882__.RAST.CDS.1623 | -
Hydrolysis of L-alanyl-L-glutamine | L-alanyl-L-glutamine + H2O <-> L-alanine + L-glutamine | cytoplasm | 3.4.11.23 | Paeniclostridium_sordellii_R27882__.RAST.CDS.919 or Paeniclostridium_sordellii_R27882__.RAST.CDS.41 or Paeniclostridium_sordellii_R27882__.RAST.CDS.2293 or Paeniclostridium_sordellii_R27882__.RAST.CDS.352 or Paeniclostridium_sordellii_R27882__.RAST.CDS.1864 or Paeniclostridium_sordellii_R27882__.RAST.CDS.3077 or Paeniclostridium_sordellii_R27882__.RAST.CDS.1623 | -
Hydrolysis of L-alanyl-L-glutamate | L-alanyl-L-glutamate + H2O <-> L-alanine + L-glutamate | cytoplasm | 3.4.11.23 | Paeniclostridium_sordellii_R27882__.RAST.CDS.919 or Paeniclostridium_sordellii_R27882__.RAST.CDS.41 or Paeniclostridium_sordellii_R27882__.RAST.CDS.352 or Paeniclostridium_sordellii_R27882__.RAST.CDS.1864 or Paeniclostridium_sordellii_R27882__.RAST.CDS.2293 or Paeniclostridium_sordellii_R27882__.RAST.CDS.3077 or Paeniclostridium_sordellii_R27882__.RAST.CDS.1623 | -
Hydrolysis of L-alanylglycine | L-alanylglycine + H2O <-> L-alanine + Glycine | cytoplasm | 3.4.11.23 | Paeniclostridium_sordellii_R27882__.RAST.CDS.919 or Paeniclostridium_sordellii_R27882__.RAST.CDS.41 or Paeniclostridium_sordellii_R27882__.RAST.CDS.2293 or Paeniclostridium_sordellii_R27882__.RAST.CDS.1864 or Paeniclostridium_sordellii_R27882__.RAST.CDS.352 or Paeniclostridium_sordellii_R27882__.RAST.CDS.3077 or Paeniclostridium_sordellii_R27882__.RAST.CDS.1623 | -
Hydrolysis of L-alanyl-L-histidine | L-alanyl-L-histidine + H2O <-> L-alanine + L-histidine | cytoplasm | 3.4.11.23 | Paeniclostridium_sordellii_R27882__.RAST.CDS.41 or Paeniclostridium_sordellii_R27882__.RAST.CDS.919 or Paeniclostridium_sordellii_R27882__.RAST.CDS.2293 or Paeniclostridium_sordellii_R27882__.RAST.CDS.352 or Paeniclostridium_sordellii_R27882__.RAST.CDS.1864 or Paeniclostridium_sordellii_R27882__.RAST.CDS.3077 or Paeniclostridium_sordellii_R27882__.RAST.CDS.1623 | -
Hydrolysis of L-alanyl-L-leucine | L-alanyl-L-leucine + H2O <-> L-alanine + L-leucine | cytoplasm | 3.4.11.23 | Paeniclostridium_sordellii_R27882__.RAST.CDS.919 or Paeniclostridium_sordellii_R27882__.RAST.CDS.41 or Paeniclostridium_sordellii_R27882__.RAST.CDS.2293 or Paeniclostridium_sordellii_R27882__.RAST.CDS.1864 or Paeniclostridium_sordellii_R27882__.RAST.CDS.352 or Paeniclostridium_sordellii_R27882__.RAST.CDS.3077 or Paeniclostridium_sordellii_R27882__.RAST.CDS.1623 | -
Hydrolysis of L-alanyl-L-threonine | L-alanyl-L-threonine + H2O <-> L-alanine + L-threonine | cytoplasm | 3.4.11.23 | Paeniclostridium_sordellii_R27882__.RAST.CDS.41 or Paeniclostridium_sordellii_R27882__.RAST.CDS.919 or Paeniclostridium_sordellii_R27882__.RAST.CDS.1864 or Paeniclostridium_sordellii_R27882__.RAST.CDS.352 or Paeniclostridium_sordellii_R27882__.RAST.CDS.2293 or Paeniclostridium_sordellii_R27882__.RAST.CDS.3077 or Paeniclostridium_sordellii_R27882__.RAST.CDS.1623 | -
Hydrolysis of L-methionyl-L-alanine | H2O + L-methionyl-L-alanine <-> L-alanine + L-methionine | cytoplasm | 3.4.11.23 | Paeniclostridium_sordellii_R27882__.RAST.CDS.919 or Paeniclostridium_sordellii_R27882__.RAST.CDS.41 or Paeniclostridium_sordellii_R27882__.RAST.CDS.1864 or Paeniclostridium_sordellii_R27882__.RAST.CDS.352 or Paeniclostridium_sordellii_R27882__.RAST.CDS.2293 or Paeniclostridium_sordellii_R27882__.RAST.CDS.3077 or Paeniclostridium_sordellii_R27882__.RAST.CDS.1623 | -
Hydrolysis of Glycyl-L-methionine | Glycyl-L-methionine + H2O <-> Glycine + L-methionine | cytoplasm | 3.4.11.23 | Paeniclostridium_sordellii_R27882__.RAST.CDS.919 or Paeniclostridium_sordellii_R27882__.RAST.CDS.41 or Paeniclostridium_sordellii_R27882__.RAST.CDS.352 or Paeniclostridium_sordellii_R27882__.RAST.CDS.1864 or Paeniclostridium_sordellii_R27882__.RAST.CDS.2293 or Paeniclostridium_sordellii_R27882__.RAST.CDS.3077 or Paeniclostridium_sordellii_R27882__.RAST.CDS.1623 | -
Hydrolysis of Glycyl-L-asparagine | Glycyl-L-asparagine + H2O <-> L-asparagine + Glycine | cytoplasm | 3.4.11.23 | Paeniclostridium_sordellii_R27882__.RAST.CDS.41 or Paeniclostridium_sordellii_R27882__.RAST.CDS.919 or Paeniclostridium_sordellii_R27882__.RAST.CDS.1864 or Paeniclostridium_sordellii_R27882__.RAST.CDS.352 or Paeniclostridium_sordellii_R27882__.RAST.CDS.2293 or Paeniclostridium_sordellii_R27882__.RAST.CDS.3077 or Paeniclostridium_sordellii_R27882__.RAST.CDS.1623 | -
Hydrolysis of Glycyl-L-aspartate | Glycyl-L-aspartate + H2O <-> L-aspartate + Glycine | cytoplasm | 3.4.11.23 | Paeniclostridium_sordellii_R27882__.RAST.CDS.41 or Paeniclostridium_sordellii_R27882__.RAST.CDS.919 or Paeniclostridium_sordellii_R27882__.RAST.CDS.352 or Paeniclostridium_sordellii_R27882__.RAST.CDS.1864 or Paeniclostridium_sordellii_R27882__.RAST.CDS.2293 or Paeniclostridium_sordellii_R27882__.RAST.CDS.3077 or Paeniclostridium_sordellii_R27882__.RAST.CDS.1623 | -
Hydrolysis of Glycyl-L-glutamine | Glycyl-L-glutamine + H2O <-> L-glutamine + Glycine | cytoplasm | 3.4.11.23 | Paeniclostridium_sordellii_R27882__.RAST.CDS.919 or Paeniclostridium_sordellii_R27882__.RAST.CDS.41 or Paeniclostridium_sordellii_R27882__.RAST.CDS.352 or Paeniclostridium_sordellii_R27882__.RAST.CDS.1864 or Paeniclostridium_sordellii_R27882__.RAST.CDS.2293 or Paeniclostridium_sordellii_R27882__.RAST.CDS.3077 or Paeniclostridium_sordellii_R27882__.RAST.CDS.1623 | -
Hydrolysis of Glycyl-L-glutamate | Glycyl-L-glutamate + H2O <-> L-glutamate + Glycine | cytoplasm | 3.4.11.23 | Paeniclostridium_sordellii_R27882__.RAST.CDS.919 or Paeniclostridium_sordellii_R27882__.RAST.CDS.41 or Paeniclostridium_sordellii_R27882__.RAST.CDS.352 or Paeniclostridium_sordellii_R27882__.RAST.CDS.1864 or Paeniclostridium_sordellii_R27882__.RAST.CDS.2293 or Paeniclostridium_sordellii_R27882__.RAST.CDS.3077 or Paeniclostridium_sordellii_R27882__.RAST.CDS.1623 | -
Hydrolysis of Glycylleucine | Glycylleucine + H2O <-> Glycine + L-leucine | cytoplasm | 3.4.11.2 | Paeniclostridium_sordellii_R27882__.RAST.CDS.41 or Paeniclostridium_sordellii_R27882__.RAST.CDS.919 or Paeniclostridium_sordellii_R27882__.RAST.CDS.2293 or Paeniclostridium_sordellii_R27882__.RAST.CDS.1864 or Paeniclostridium_sordellii_R27882__.RAST.CDS.352 or Paeniclostridium_sordellii_R27882__.RAST.CDS.3077 or Paeniclostridium_sordellii_R27882__.RAST.CDS.1623 | -
Hydrolysis of Glycylphenylalanine | Glycylphenylalanine + H2O <-> Glycine + L-phenylalanine | cytoplasm | 3.4.11.2 | Paeniclostridium_sordellii_R27882__.RAST.CDS.919 or Paeniclostridium_sordellii_R27882__.RAST.CDS.41 or Paeniclostridium_sordellii_R27882__.RAST.CDS.352 or Paeniclostridium_sordellii_R27882__.RAST.CDS.1864 or Paeniclostridium_sordellii_R27882__.RAST.CDS.2293 or Paeniclostridium_sordellii_R27882__.RAST.CDS.3077 or Paeniclostridium_sordellii_R27882__.RAST.CDS.1623 | -
Hydrolysis of Prolylglycine | Glycylproline + H2O <-> Glycine + L-proline | cytoplasm | 3.4.13.18 | Paeniclostridium_sordellii_R27882__.RAST.CDS.919 or Paeniclostridium_sordellii_R27882__.RAST.CDS.41 or Paeniclostridium_sordellii_R27882__.RAST.CDS.2293 or Paeniclostridium_sordellii_R27882__.RAST.CDS.352 or Paeniclostridium_sordellii_R27882__.RAST.CDS.1864 or Paeniclostridium_sordellii_R27882__.RAST.CDS.3077 or Paeniclostridium_sordellii_R27882__.RAST.CDS.1623 | -
Hydrolysis of Glycyl-L-tyrosine | Glycyl-L-tyrosine + H2O <-> Glycine + L-tyrosine | cytoplasm | 3.4.11.23 | Paeniclostridium_sordellii_R27882__.RAST.CDS.919 or Paeniclostridium_sordellii_R27882__.RAST.CDS.41 or Paeniclostridium_sordellii_R27882__.RAST.CDS.2293 or Paeniclostridium_sordellii_R27882__.RAST.CDS.352 or Paeniclostridium_sordellii_R27882__.RAST.CDS.1864 or Paeniclostridium_sordellii_R27882__.RAST.CDS.3077 or Paeniclostridium_sordellii_R27882__.RAST.CDS.1623 | -
Gly-Cys aminopeptidase | Gly-Cys + H2O -> L-cysteine + Glycine | cytoplasm | - | Paeniclostridium_sordellii_R27882__.RAST.CDS.919 or Paeniclostridium_sordellii_R27882__.RAST.CDS.41 or Paeniclostridium_sordellii_R27882__.RAST.CDS.2293 or Paeniclostridium_sordellii_R27882__.RAST.CDS.352 or Paeniclostridium_sordellii_R27882__.RAST.CDS.1864 or Paeniclostridium_sordellii_R27882__.RAST.CDS.3077 or Paeniclostridium_sordellii_R27882__.RAST.CDS.1623 | -